Organism: Tripterygium wilfordii
Source: MapMan bin assignment (PLAZA 5.0)

Genes assigned to this bin (2):
- TWI74G1585
- TWI77G0721

MapMan bin: Coenzyme metabolism > FMN/FAD biosynthesis > FAD synthetase (RibF)
Identifier: 7.10.11
Parent bin: Coenzyme metabolism > FMN/FAD biosynthesis
